Gut microbiome atlas model msp_0064: Butanoate metabolism
Organism: unclassified Bacteroidales [Alistipes] sp. CAG:435 (metagenomic species pangenome msp_0064)
12 reactions.
The model file names no subsystems; reactions are grouped by the subsystem or pathway that their identifiers have in BiGG, VMH, KEGG or MetaCyc, so a group may be only a fragment of its pathway.

1. butyraldehyde:NAD+ oxidoreductase (CoA-acetylating) (rxn00869), EC 1.2.1.10, 1.2.1.57
   NAD + CoA + Butanal => NADH + H+ + Butyryl-CoA  (cytosol)

2. Butanoyl-CoA:orthophosphate butanoyltransferase (rxn00871), EC 2.3.1.19
   Phosphate + H+ + Butyryl-CoA <=> CoA + Butanoylphosphate  (cytosol)

3. ATP:butyrate 1-phosphotransferase (rxn01236), EC 2.7.2.7
   ADP + Butanoylphosphate => ATP + H+ + Butyrate  (cytosol)

4. 4-Hydroxybutanoate:NAD+ oxidoreductase (rxn01201), EC 1.1.1.61
   NADH + H+ + 4-Oxobutanoate => NAD + 4-Hydroxybutanoate  (cytosol)

5. acetyl-CoA: 4-hydroxybutanoate CoA transferase (rxn03641), EC 2.8.3.-
   Acetyl-CoA + 4-Hydroxybutanoate <=> Acetate + 4-Hydroxybutyryl-CoA  (cytosol)

6. 4-hydroxybutyryl-CoA dehydratase (rxn03642), EC 4.2.1.120
   4-Hydroxybutyryl-CoA <=> H2O + 3-Butenoyl-CoA  (cytosol)

7. Vinylacetyl-CoA delta3-delta2-isomerase (rxn02171), EC 5.3.3.3
   3-Butenoyl-CoA <=> Crotonyl-CoA  (cytosol)

8. (R,R)-Butane-2,3-diol:NAD+ oxidoreductase (rxn02112), EC 1.1.1.4
   NAD + BDOH <=> NADH + H+ + ACTN  (cytosol)

9. (S,S)-Butane-2,3-diol:NAD+ oxidoreductase (rxn01686), EC 1.1.1.76
   NADH + H+ + ACTN => NAD + (S,S)-2,3-Butanediol  (cytosol)

10. rxn02527, EC 1.1.1.-
   NADH + H+ + Butanal => NAD + n-Butanol  (cytosol)

11. rxn02528, EC 1.1.1.-
   NADPH + H+ + Butanal <=> NADP + n-Butanol  (cytosol)

12. 3-Butyn-1-al:NAD+ oxidoreductase (rxn03468), EC 1.2.1.3
   H2O + NAD + 3-Butyn-1-al => NADH + 2 H+ + 3-Butynoate  (cytosol)